Fatty acid biosynthesis in Cryptococcus deneoformans JEC21

Class: Lipid metabolism. Proteins placed by automatic annotation (unreviewed entries).

Member: very-long-chain (3R)-3-hydroxyacyl-CoA dehydratase (EC 4.2.1.134). Genes: CNE00730 (Q5KHA3)
  a very-long-chain (3R)-3-hydroxyacyl-CoA = a very-long-chain (2E)-enoyl-CoA + H2O [RHEA:45812]
